Integrated stress response (ISR) signaling pathway - Profundibacter amoris
KEGG pathway pamo04156
Organism: Profundibacter amoris (Prokaryotes > Bacteria > Alphaproteobacteria > Profundibacter)
Projected from a reference pathway through KEGG orthologs, so not all of it need apply to this organism.
Only part of this genome's gene assignments is listed here.
Class: Cellular Processes > Cell growth and death

Genes:
* dnaK (BAR1_17075): molecular chaperone DnaK [K04043]
* groL (BAR1_13180): chaperonin GroEL [K04077; EC 5.6.1.7]
* BAR1_13330: glutathione-specific gamma-glutamylcyclotransferase [K07232; EC 4.3.2.7]
* BAR1_01685: tRNA-Met [K14230]
* BAR1_02485: tRNA-Met [K14230]
* BAR1_06635: tRNA-Met [K14230]
* BAR1_16820: tRNA-Met [K14230]
